Organism: Bacteroides intestinalis. Proteins placed by automatic annotation (unreviewed entries).

Sub-pathway: L-serine from 3-phospho-D-glycerate
Step 2 of 3: phosphoserine transaminase (EC 2.6.1.52). Genes: serC (EAJ06_11645, A0A3E4KR55)
  O-phospho-L-serine + 2-oxoglutarate = 3-phosphooxypyruvate + L-glutamate [RHEA:14329]
  4-(phosphooxy)-L-threonine + 2-oxoglutarate = (R)-3-hydroxy-2-oxo-4-phosphooxybutanoate + L-glutamate [RHEA:16573]
Step 3 of 3: phosphoserine phosphatase (EC 3.1.3.3). Genes: serB (EAJ06_18620, A0A3E4L0Z4)
  O-phospho-D-serine + H2O = D-serine + phosphate [RHEA:24873]
  O-phospho-L-serine + H2O = L-serine + phosphate [RHEA:21208]

Pathway: L-serine biosynthesis (amino-acid biosynthesis) in Bacteroides intestinalis.
